# Other glycan degradation - Croceicoccus marinus
KEGG pathway cman00511
Organism: Croceicoccus marinus (Prokaryotes > Bacteria > Alphaproteobacteria > Croceicoccus)
Derived from the reference map by orthology, which does not show that the pathway is active here.
Class: Metabolism > Glycan biosynthesis and metabolism

Genes
  A9D14_15915: glycoside hydrolase [K01190; EC 3.2.1.23]
  A9D14_16925: alpha-L-fucosidase [K01206; EC 3.2.1.51]
  A9D14_05585: alpha/beta hydrolase [K15923; EC 3.2.1.51]
